Gut microbiome atlas model msp_0933: Folate biosynthesis
Organism: unclassified Blautia (metagenomic species pangenome msp_0933)
8 reactions.
The model file names no subsystems; reactions are grouped by the subsystem or pathway that their identifiers have in BiGG, VMH, KEGG or MetaCyc, so a group may be only a fragment of its pathway.

1. GTP 7,8-8,9-dihydrolase, EC 3.5.4.16
   H2O + GTP -> Formamidopyrimidine nucleoside triphosphate  (cytosol)

2. Formamidopyrimidine nucleoside triphosphate 7,8-8,9-dihydrolase, EC 3.5.4.16
   H2O + Formamidopyrimidine nucleoside triphosphate <-> Formate + H+ + 2,5-Diaminopyrimidine nucleoside triphosphate  (cytosol)

3. GTP 7,8-8,9-dihydrolase, EC 3.5.4.16, 6.-.-.-
   2,5-Diaminopyrimidine nucleoside triphosphate <-> 2,5-Diamino-6-(5'-triphosphoryl-3',4'-trihydroxy-2'-oxopentyl)- amino-4-oxopyrimidine  (cytosol)

4. 2-Amino-4-hydroxy-6-(erythro-1,2,3-trihydroxypropyl), EC 3.5.4.16
   2,5-Diamino-6-(5'-triphosphoryl-3',4'-trihydroxy-2'-oxopentyl)- amino-4-oxopyrimidine -> H2O + 7,8-Dihydroneopterin 3'-triphosphate  (cytosol)

5. 2-Amino-4-hydroxy-6-(erythro-1,2,3-trihydroxypropyl), EC 3.1.3.1
   3 H2O + 7,8-Dihydroneopterin 3'-triphosphate -> 3 Phosphate + 3 H+ + Dihydroneopterin  (cytosol)

6. Tetrahydrofolate:L-glutamate gamma-ligase (ADP-forming), EC 6.3.2.17
   ATP + L-Glutamate + Tetrahydrofolate -> ADP + Phosphate + H+ + THF-L-glutamate  (cytosol)

7. 7,8-dihydropteroate:L-glutamate ligase (ADP-forming), EC 6.3.2.12, 6.3.2.17
   ATP + L-Glutamate + Dihydropteroate -> ADP + Phosphate + H+ + Dihydrofolate  (cytosol)

8. ATP:2-amino-4-hydroxy-6-hydroxymethyl-7,8-dihydropteridine, EC 2.7.6.3
   ATP + 6-hydroxymethyl dihydropterin -> AMP + 2-Amino-4-hydroxy-6-hydroxymethyl-7-8-dihydropteridinediphosphate  (cytosol)